Organism: Vagococcus elongatus. Proteins placed by automatic annotation (unreviewed entries).

Member: anhydro-N-acetylmuramic acid kinase (EC 2.7.1.170). Genes: anmK (CBF29_13185, A0A430AL87)
  1,6-anhydro-N-acetyl-beta-muramate + ATP + H2O = N-acetyl-D-muramate 6-phosphate + ADP + H(+) [RHEA:24952]

Pathway: peptidoglycan recycling (cell wall biogenesis) in Vagococcus elongatus.
